One subsystem of AGORA2 Bacteroides thetaiotaomicron VPI 5482, a genome-scale metabolic model of Bacteroides thetaiotaomicron VPI 5482, version 2.01: 3 reactions.

1. Porphobilinogen Synthase, EC 4.2.1.24
   2 5-Amino-4-oxopentanoate → 2 Water + proton + Porphobilinogen  (cytosol)

2. Hydroxymethylbilane Synthase, EC 2.5.1.61, 4.3.1.8
   Water + 4 Porphobilinogen → Hydroxymethylbilane + 4 Ammonium  (cytosol)

3. Uroporphyrinogen-Iii Synthase, EC 4.2.1.75
   Hydroxymethylbilane → Water + Uroporphyrinogen III  (cytosol)

Subsystem: Heme synthesis